Dimethylallyl diphosphate biosynthesis in Chryseobacterium piscium

Class: Isoprenoid biosynthesis. Proteins placed by automatic annotation (unreviewed entries).

Other members. Genes: DRF62_06230 (A0A3D9BQ31)
